MapMan bin: RNA processing > pre-mRNA splicing > spliceosome-associated non-snRNP factor activities > splicing factor (RS31/40/41)
Species: Daucus carota
Database: MapMan bin assignment (PLAZA 5.0)
Identifier: 16.2.6.3
Parent bin: RNA processing > pre-mRNA splicing > spliceosome-associated non-snRNP factor activities

Genes assigned to this bin (4):
- DCAR_008880
- DCAR_006981
- DCAR_016006
- DCAR_020230
